Digestion

Organism: Xenopus tropicalis
Source: Reactome R-XTR-8935690; GO: digestion (GO:0007586)

Inferred computationally, by protein orthology, from the curated human pathway; names of forms and residue numbers follow that pathway's proteins.

Part of: Digestion and absorption
Contains the pathways:
- Digestion of dietary carbohydrate
- Digestion of dietary lipid

References, PMID: 7555019

Steps (the source gives no order):

(1) ALPI dimer hydrolyses phosphate monoesters
Reaction: H2O + phosphate monoester -> Alcohol + Pi
Location: extracellular region
Enzyme or catalyst: ALPI:2Ca2+:Mg2+ dimer [plasma membrane], alkaline phosphatase activity (EC 3.1.3.1)
Where:
  ALPI:2Ca2+:Mg2+ dimer = complex of 2 Zn2+, 2 ALPI, Ca2+
References, PMID: 3458202, 24966474

(2) PIR oxygenates quercetin
Reaction: quercetin + O2 -> CO + 2PCPGCA
Location: nucleoplasm
Enzyme or catalyst: PIR, quercetin 2,3-dioxygenase activity (EC 1.13.11.24)
Where:
  quercetin = quercetin-7-olate
  CO = carbon monoxide
  2PCPGCA = 2-(3,4-dihydroxybenzoyloxy)-4,6-dihydroxybenzoate
References, PMID: 9079676, 15951572

(3) GUCY2C trimer binds GUCA2A,B
Reaction: GUCA2A(22-115) [extracellular region] + GUCY2C trimer [plasma membrane] -> GUCY2C trimer:GUCA2A,B [plasma membrane]
Where:
  GUCY2C trimer = complex of 3 GUCY2C
  GUCY2C trimer:GUCA2A,B = complex of GUCA2A(22-115), GUCY2C trimer
References, PMID: 11123935, 8095028, 23269669, 7902563, 8390480, 19960363

Participating genes (sub-pathways included) (12): A0A803JU38, LOC100487482, LOC394967, alpi, amy2a, amy2b, clps, gucy2c, pir, pnliprp1, pnliprp2, si